Heme synthesis in Loxodonta africana
Subsystem of 9785 (GEMsforTrophicLevels), a genome-scale metabolic model of Loxodonta africana. It holds 4 reactions and 2 genes.

1. Protoporphyrinogen Oxidase, Mitochondrial (PPPGOm), EC 1.3.3.4
   3 O2 + 2 protoporphyrinogen IX -> 6 H2O + 2 protoporphyrin  (mitochondria)
   Genes: PPOX
   Evidence: PMID 8771201

2. Ferrochelatase, Mitochondrial (FCLTm), EC 4.99.1.1
   Fe2+ + protoporphyrin -> 2 H+ + heme  (mitochondria)
   Genes: FECH
   Evidence: PMID 7983009

3. Protoporphyrinogen Oxidase (Aerobic) (PPPGOc)
   1.5 O2 + protoporphyrinogen IX -> 3 H2O + protoporphyrin  (cytosol)
   Evidence: PMID 21749716

4. Ferrochelatase, Cytosol (FCLTc)
   Fe2+ + protoporphyrin -> 2 H+ + heme  (cytosol)
   Evidence: PMID 21749716